Organism: Clostridium isatidis. Proteins placed by automatic annotation (unreviewed entries).

Sub-pathway: FMN from riboflavin (ATP route)
Step 1 of 1: riboflavin kinase (EC 2.7.1.26); FAD synthase (EC 2.7.7.2). Genes: BEN51_05345 (A0A343JBK4)
  riboflavin + ATP = FMN + ADP + H(+) [RHEA:14357]
  FMN + ATP + H(+) = FAD + diphosphate [RHEA:17237]

Pathway: FMN biosynthesis (cofactor biosynthesis) in Clostridium isatidis.
